Lipoprotein biosynthesis (diacylglyceryl transfer) in Mycobacterium simiae

Class: Protein modification. Proteins placed by automatic annotation (unreviewed entries).

Member: phosphatidylglycerol--prolipoprotein diacylglyceryl transferase (EC 2.5.1.145). Genes: lgt (B5M45_20110, A0A1X0XYE8), lgt (F0Q45_22600, A0A5B1BIH5)
  L-cysteinyl-[prolipoprotein] + a 1,2-diacyl-sn-glycero-3-phospho-(1'-sn-glycerol) = an S-1,2-diacyl-sn-glyceryl-L-cysteinyl-[prolipoprotein] + sn-glycerol 1-phosphate + H(+) [RHEA:56712]
